Organism: Plesiocystis pacifica SIR-1. Proteins placed by automatic annotation (unreviewed entries).

Sub-pathway: sulfite from sulfate
Step 1 of 3: sulfate adenylyltransferase (EC 2.7.7.4). Genes: cysD (PPSIR1_03208, A6GJE7)
  sulfate + ATP + H(+) = adenosine 5'-phosphosulfate + diphosphate [RHEA:18133]
Step 2 of 3: adenylyl-sulfate kinase (EC 2.7.1.25). Genes: cysC (PPSIR1_03768, A6G4B2)
  adenosine 5'-phosphosulfate + ATP = 3'-phosphoadenylyl sulfate + ADP + H(+) [RHEA:24152]

Pathway: hydrogen sulfide biosynthesis (sulfur metabolism) in Plesiocystis pacifica SIR-1.
